A KEGG organism pathway
Organism: Hipposideros armiger (great roundleaf bat) (Eukaryotes > Animals > Mammals > Chiroptera)
Genes are placed on KEGG's reference pathway by orthology. The organism may not use every step.

[Interactions and regulation (reference wiring, genes placed by orthology)]
- Methanearsonous acid inhibits SDHA group (SDHA, SDHB, SDHC, SDHD) and COX3 group (COX3, COX1, COX2, COX4I1, COX5A, COX5B, COX6A1, COX6B2, COX7C, COX8A).
- Dimethylarsinous acid inhibits SDHA group.
- Cadmium inhibits UQCRFS1 group (UQCRFS1, CYTB, CYC1, UQCRC1, UQCRC2, UQCRH, UQCRB, UQCRQ, UQCR10, UQCR11).
- Cadmium indirectly represses expression of SOD1.
- DDT indirectly inhibits SOD1.
- Lead inhibits SOD1 and CAT.
- Benzo[a]pyrene activates AHR.
- AHR induces expression of CYP1A1 and CYP1B1.
- 2,3,7,8-Tetrachlorodibenzodioxin activates AHR.
- 2,2',4,4'-Tetrabromodiphenyl ether indirectly induces expression of the complex of NOX4 + CYBA.
- The complex of NOX4 + CYBA activates Superoxide.
- 4-(N-Nitrosomethylamino)-1-(3-pyridyl)-1-butanone indirectly induces expression of the complex of CYBA + NCF1 + NCF2 + NOX1.
- The complex of CYBA + NCF1 + NCF2 + NOX1 activates Superoxide.
- EGF activates EGFR.
- EGFR activates GRB2 and PIK3R3 group (PIK3R3, PIK3R2, PIK3R1, PIK3CA, PIK3CD, PIK3CB).
- GRB2 activates SOS2/SOS1.
- SOS2/SOS1 activates HRAS group (HRAS, KRAS, NRAS, 109385150 [HRAS]).
- HRAS group activates BRAF/RAF1/ARAF and MAPK14 group (MAPK14, MAPK13, MAPK12, MAPK11).
- BRAF/RAF1/ARAF activates MAP2K1/MAP2K2 by phosphorylation.
- MAP2K1/MAP2K2 activates MAPK3/MAPK1 by phosphorylation.
- MAPK3/MAPK1 activates JUN/FOS/109371257 [JUN].
- MAPK14 group activates JUN/FOS/109371257 [JUN].
- PIK3R3 group activates RAC1.
- PIK3R3 group activates Phosphatidylinositol-3,4,5-trisphosphate.
- RAC1 activates the complex of CYBA + NCF1 + NCF2 + NOX1.
- Phosphatidylinositol-3,4,5-trisphosphate inhibits PTEN by dephosphorylation.
- Phosphatidylinositol-3,4,5-trisphosphate activates AKT2 group (AKT2, AKT1, AKT3, 109385878 [AKT]) and PDPK1.
- AKT2 group inhibits FOXO3 and BAD by phosphorylation.
- PDPK1 activates AKT2 group by phosphorylation.
- HGF activates MET.
- MET activates PIK3R3 group and GRB2.
- Benzo[a]pyrene indirectly induces expression of the complex of CYBA + NCF1 + NCF2 + NOX1.
- Reactive oxygen species inhibits PTEN, PTPN1, PTPRJ group (PTPRJ, ACP1, PTPN11, 109391216 [PTPN11]) and KEAP1.
- Reactive oxygen species activates MAP3K5, CHUK/IKBKB/IKBKG, PLD1/PLD2, MAP3K14 and HIF1A.
- MAP3K5 activates MAP2K4/MAP2K7 and MAPK14 group.
- MAP2K4/MAP2K7 activates MAPK8/MAPK9/109377948 [JNK] by phosphorylation.
- MAPK8/MAPK9/109377948 [JNK] activates JUN/FOS/109371257 [JUN].
- PTPN1 inhibits MET by dephosphorylation.
- PTPRJ group inhibits SRC and PTK2.
- SRC activates ABL1/ABL2.
- SRC activates PRKCD by phosphorylation.
- PRKCD activates PRKD2/PRKD3/PRKD1 by phosphorylation.
- PRKD2/PRKD3/PRKD1 activates CHUK/IKBKB/IKBKG.
- CHUK/IKBKB/IKBKG phosphorylates NFKBIA.
- ABL1/ABL2 activates PRKD2/PRKD3/PRKD1 by phosphorylation.
- MAP3K14 activates RELA/NFKB1.
- PLD1/PLD2 activates PRKD2/PRKD3/PRKD1.
- KEAP1 inhibits NFE2L2.
- NFE2L2 induces expression of NQO1, HMOX1 and AKR1A1/109378613 [AKR1C3].
- The complex of HIF1A + ARNT induces expression of VEGFA.

[Genes]
- AKR1A1 (109375511): alcohol dehydrogenase [NADP(+)] [K00002; EC 1.1.1.2]
- CBR1 (109391219): carbonyl reductase [NADPH] 1 isoform X1 [K00079; EC 1.1.1.184, 1.1.1.189, 1.1.1.197]
- SDHA (109371695): succinate dehydrogenase [ubiquinone] flavoprotein subunit, mitochondrial isoform X1 [K00234; EC 1.3.5.1]
- SDHB (109389410): succinate dehydrogenase [ubiquinone] iron-sulfur subunit, mitochondrial isoform X1 [K00235; EC 1.3.5.1]
- SDHC (109376939): succinate dehydrogenase (ubiquinone) cytochrome b560 subunit [K00236]
- SDHD (109388702): succinate dehydrogenase (ubiquinone) membrane anchor subunit [K00237]
- NQO1 (109388556): NAD(P)H dehydrogenase [quinone] 1 [K00355; EC 1.6.5.2]
- UQCRFS1 (109383030): cytochrome b-c1 complex subunit Rieske, mitochondrial [K00411; EC 7.1.1.8]
- CYTB (13539877): ubiquinol-cytochrome c reductase cytochrome b subunit [K00412]
- CYC1 (109375089): ubiquinol-cytochrome c reductase cytochrome c1 subunit [K00413]
- UQCRC1 (109378062): ubiquinol-cytochrome c reductase core subunit 1 [K00414]
- UQCRC2 (109386579): ubiquinol-cytochrome c reductase core subunit 2 [K00415]
- UQCRH (109373807): ubiquinol-cytochrome c reductase subunit 6 [K00416]
- UQCRB (109375035): ubiquinol-cytochrome c reductase subunit 7 [K00417]
- UQCRQ (109382559): ubiquinol-cytochrome c reductase subunit 8 [K00418]
- UQCR10 (109383101): ubiquinol-cytochrome c reductase subunit 9 [K00419]
- UQCR11 (109390610): ubiquinol-cytochrome c reductase subunit 10 [K00420]
- HMOX1 (109377639): heme oxygenase 1 [K00510; EC 1.14.14.18]
- GSTM3 (109371560): glutathione S-transferase Mu 3 [K00799; EC 2.5.1.18]
- 109378801: glutathione S-transferase theta-3-like [K00799; EC 2.5.1.18]
- 109379590: glutathione S-transferase omega-2-like [K00799; EC 2.5.1.18]
- GSTO1 (109379616): glutathione S-transferase omega-1 [K00799; EC 2.5.1.18]
- MGST1 (109383169): microsomal glutathione S-transferase 1 [K00799; EC 2.5.1.18]
- MGST3 (109385209): microsomal glutathione S-transferase 3 [K00799; EC 2.5.1.18]
- 109391297: glutathione S-transferase alpha-4-like [K00799; EC 2.5.1.18]
- 109391304: glutathione S-transferase A3-like [K00799; EC 2.5.1.18]
- GSTA4 (109391315): glutathione S-transferase A4 [K00799; EC 2.5.1.18]
- MGST2 (109394184): microsomal glutathione S-transferase 2 isoform X1 [K00799; EC 2.5.1.18]
- 109394864: LOW QUALITY PROTEIN: glutathione S-transferase theta-2B-like [K00799; EC 2.5.1.18]
- 109394880: glutathione S-transferase theta-4 [K00799; EC 2.5.1.18]
- 109394911: glutathione S-transferase theta-3-like isoform X1 [K00799; EC 2.5.1.18]
- 109394912: glutathione S-transferase theta-1 isoform X1 [K00799; EC 2.5.1.18]
- PIK3CA (109372681): phosphatidylinositol 4,5-bisphosphate 3-kinase catalytic subunit alpha isoform isoform X1 [K00922; EC 2.7.1.153]
- PIK3CD (109381238): phosphatidylinositol 4,5-bisphosphate 3-kinase catalytic subunit delta isoform [K00922; EC 2.7.1.153]
- PIK3CB (109394108): phosphatidylinositol 4,5-bisphosphate 3-kinase catalytic subunit beta isoform [K00922; EC 2.7.1.153]
- PTEN (109387530): phosphatidylinositol 3,4,5-trisphosphate 3-phosphatase and dual-specificity protein phosphatase PTEN isoform X1 [K01110; EC 3.1.3.16, 3.1.3.48, 3.1.3.67]
- PLD1 (109371666): phospholipase D1 [K01115; EC 3.1.4.4]
- PLD2 (109394696): phospholipase D2 isoform X1 [K01115; EC 3.1.4.4]
- EPHX1 (109391461): epoxide hydrolase 1 [K01253; EC 3.3.2.9]
- ATP8 (13539869): F-type H+-transporting ATPase subunit 8 [K02125]
- ATP6 (13539870): F-type H+-transporting ATPase subunit a [K02126]
- ATP5PB (109373539): F-type H+-transporting ATPase subunit b [K02127]
- ATP5MC1 (109380672): F-type H+-transporting ATPase subunit c [K02128]
- ATP5MC3 (109388748): F-type H+-transporting ATPase subunit c [K02128]
- 109389925: F-type H+-transporting ATPase subunit c [K02128]
- ATP5MC2 (109391870): F-type H+-transporting ATPase subunit c [K02128]
- 109372745: F-type H+-transporting ATPase subunit 6 [K02131]
- ATP5PF (109393096): F-type H+-transporting ATPase subunit 6 [K02131]
- ATP5F1B (109396868): ATP synthase subunit beta, mitochondrial [K02133; EC 7.1.2.2]
- ATP5F1D (109390622): F-type H+-transporting ATPase subunit delta [K02134]
- ATP5F1E (109380086): F-type H+-transporting ATPase subunit epsilon [K02135]
- 109396336: F-type H+-transporting ATPase subunit epsilon [K02135]
- ATP5F1C (109383785): F-type H+-transporting ATPase subunit gamma [K02136]
- 109394096: F-type H+-transporting ATPase subunit gamma [K02136]
- ATP5PO (109373244): F-type H+-transporting ATPase subunit O [K02137]
- 109379982: F-type H+-transporting ATPase subunit d [K02138]
- ATP5PD (109383753): F-type H+-transporting ATPase subunit d [K02138]
- BAD (109384256): bcl2-associated agonist of cell death [K02158]
- COX1 (13539867): cytochrome c oxidase subunit I [K02256; EC 7.1.1.9]
- COX2 (13539868): cytochrome c oxidase subunit 2 [K02261]
- COX3 (13539871): cytochrome c oxidase subunit 3 [K02262]
- COX4I1 (109378939): cytochrome c oxidase subunit 4 isoform 1, mitochondrial [K02263]
- COX5A (109396249): cytochrome c oxidase subunit 5a [K02264]
- COX5B (109392017): cytochrome c oxidase subunit 5b [K02265]
- COX6A1 (109386190): cytochrome c oxidase subunit 6A1, mitochondrial [K02266]
- COX6B2 (109373785): cytochrome c oxidase subunit 6B2 isoform X1 [K02267]
- COX7C (109381977): cytochrome c oxidase subunit 7c [K02272]
- COX8A (109384184): cytochrome c oxidase subunit 8 [K02273]
- NFKB1 (109372541): nuclear factor NF-kappa-B p105 subunit isoform X1 [K02580]
- PIK3R3 (109373811): phosphatidylinositol 3-kinase regulatory subunit gamma isoform X1 [K02649]
- PIK3R2 (109382484): phosphatidylinositol 3-kinase regulatory subunit beta [K02649]
- PIK3R1 (109395865): phosphatidylinositol 3-kinase regulatory subunit alpha isoform X1 [K02649]
- HRAS (109375639): GTPase HRas isoform X1 [K02833]
- 109385150: GTPase HRas-like [K02833]
- SOS2 (109375221): son of sevenless homolog 2 [K03099]
- SOS1 (109385471): son of sevenless homolog 1 isoform X1 [K03099]
- CAT (109381147): catalase [K03781; EC 1.11.1.6]
- ND1 (13539878): NADH dehydrogenase subunit 1 [K03878; EC 7.1.1.2]
- ND2 (13539866): NADH dehydrogenase subunit 2 [K03879; EC 7.1.1.2]
- ND3 (13539872): NADH dehydrogenase subunit 3 [K03880; EC 7.1.1.2]
- ND4 (13539874): NADH dehydrogenase subunit 4 [K03881; EC 7.1.1.2]
- ND4L (13539873): NADH dehydrogenase subunit 4L [K03882; EC 7.1.1.2]
- ND5 (13539875): NADH dehydrogenase subunit 5 [K03883; EC 7.1.1.2]
- ND6 (13539876): NADH dehydrogenase subunit 6 [K03884; EC 7.1.1.2]
- NDUFS1 (109388333): NADH-ubiquinone oxidoreductase 75 kDa subunit, mitochondrial [K03934; EC 7.1.1.2]
- NDUFS2 (109376934): NADH dehydrogenase [ubiquinone] iron-sulfur protein 2, mitochondrial [K03935; EC 7.1.1.2]
- NDUFS3 (109390210): NADH dehydrogenase [ubiquinone] iron-sulfur protein 3, mitochondrial [K03936; EC 7.1.1.2]
- 109378798: NADH dehydrogenase (ubiquinone) Fe-S protein 5 [K03938]
- NDUFS6 (109371698): NADH dehydrogenase (ubiquinone) Fe-S protein 6 [K03939]
- NDUFS7 (109390669): NADH dehydrogenase [ubiquinone] iron-sulfur protein 7, mitochondrial [K03940; EC 7.1.1.2]
- NDUFS8 (109389274): NADH dehydrogenase [ubiquinone] iron-sulfur protein 8, mitochondrial [K03941; EC 7.1.1.2]
- NDUFV1 (109384283): NADH dehydrogenase [ubiquinone] flavoprotein 1, mitochondrial [K03942; EC 7.1.1.2]
- NDUFV2 (109386635): NADH dehydrogenase [ubiquinone] flavoprotein 2, mitochondrial [K03943; EC 7.1.1.2]
- NDUFV3 (109395199): NADH dehydrogenase (ubiquinone) flavoprotein 3 [K03944]
- 109396584: NADH dehydrogenase (ubiquinone) flavoprotein 3 [K03944]
- NDUFA1 (109396222): NADH dehydrogenase (ubiquinone) 1 alpha subcomplex subunit 1 [K03945]
- NDUFA2 (109393404): NADH dehydrogenase (ubiquinone) 1 alpha subcomplex subunit 2 [K03946]
- NDUFA3 (109372468): NADH dehydrogenase (ubiquinone) 1 alpha subcomplex subunit 3 [K03947]
- 109378110: NADH dehydrogenase (ubiquinone) 1 alpha subcomplex subunit 3 [K03947]
- COXFA4L2 (109390738): NADH dehydrogenase (ubiquinone) 1 alpha subcomplex subunit 4 [K03948]
- COXFA4 (109393192): NADH dehydrogenase (ubiquinone) 1 alpha subcomplex subunit 4 [K03948]
- NDUFA7 (109396097): NADH dehydrogenase (ubiquinone) 1 alpha subcomplex subunit 7 [K03951]
- NDUFA8 (109374966): NADH dehydrogenase (ubiquinone) 1 alpha subcomplex subunit 8 [K03952]
- NDUFA9 (109392496): NADH dehydrogenase (ubiquinone) 1 alpha subcomplex subunit 9 [K03953]
- NDUFA10 (109374865): NADH dehydrogenase (ubiquinone) 1 alpha subcomplex subunit 10 [K03954]
- NDUFAB1 (109386531): NADH dehydrogenase (ubiquinone) 1 alpha/beta subcomplex 1, acyl-carrier protein [K03955]
- NDUFA11 (109388653): NADH dehydrogenase (ubiquinone) 1 alpha subcomplex subunit 11 [K03956]
- 109381611: NADH dehydrogenase (ubiquinone) 1 beta subcomplex subunit 1 [K03957]
- NDUFB1 (109382649): NADH dehydrogenase (ubiquinone) 1 beta subcomplex subunit 1 [K03957]
- 109393732: NADH dehydrogenase (ubiquinone) 1 beta subcomplex subunit 2 [K03958]
- NDUFB2 (109395593): NADH dehydrogenase (ubiquinone) 1 beta subcomplex subunit 2 [K03958]
- NDUFB3 (109379178): NADH dehydrogenase (ubiquinone) 1 beta subcomplex subunit 3 [K03959]
- NDUFB4 (109386929): NADH dehydrogenase (ubiquinone) 1 beta subcomplex subunit 4 [K03960]
- NDUFB5 (109372678): NADH dehydrogenase (ubiquinone) 1 beta subcomplex subunit 5 [K03961]
- NDUFB6 (109371522): NADH dehydrogenase (ubiquinone) 1 beta subcomplex subunit 6 [K03962]
- NDUFB7 (109394268): NADH dehydrogenase (ubiquinone) 1 beta subcomplex subunit 7 [K03963]
- NDUFB8 (109379579): NADH dehydrogenase (ubiquinone) 1 beta subcomplex subunit 8 [K03964]
- NDUFB9 (109383220): NADH dehydrogenase (ubiquinone) 1 beta subcomplex subunit 9 [K03965]
- NDUFB10 (109385936): NADH dehydrogenase (ubiquinone) 1 beta subcomplex subunit 10 [K03966]
- NDUFC1 (109394199): NADH dehydrogenase (ubiquinone) 1 subunit C1 [K03967]
- NDUFC2 (109371238): NADH dehydrogenase (ubiquinone) 1 subunit C2 [K03968]
- 109378613: prostaglandin F synthase 1-like [K04119; EC 1.1.1.51, 1.1.1.188, 1.1.1.213, 1.1.1.357]
- EGF (109379436): pro-epidermal growth factor [K04357]
- EGFR (109388365): epidermal growth factor receptor isoform X1 [K04361; EC 2.7.10.1]
- GRB2 (109383688): growth factor receptor-bound protein 2 isoform X1 [K04364]
- BRAF (109395605): serine/threonine-protein kinase B-raf isoform X1 [K04365; EC 2.7.11.1]
- RAF1 (109384548): RAF proto-oncogene serine/threonine-protein kinase isoform X1 [K04366; EC 2.7.11.1]
- MAP2K1 (109385252): dual specificity mitogen-activated protein kinase kinase 1 isoform X1 [K04368; EC 2.7.12.2]
- MAP2K2 (109388626): dual specificity mitogen-activated protein kinase kinase 2 [K04369; EC 2.7.12.2]
- MAPK3 (109385803): mitogen-activated protein kinase 3 isoform X1 [K04371; EC 2.7.11.24]
- MAPK1 (109394900): mitogen-activated protein kinase 1 [K04371; EC 2.7.11.24]
- FOS (109381526): proto-oncogene c-Fos [K04379]
- RAC1 (109380150): ras-related C3 botulinum toxin substrate 1 [K04392]
- MAP3K5 (109385622): mitogen-activated protein kinase kinase kinase 5 [K04426; EC 2.7.11.25]
- MAP2K4 (109389137): dual specificity mitogen-activated protein kinase kinase 4 isoform X1 [K04430; EC 2.7.12.2]
- MAP2K7 (109396087): dual specificity mitogen-activated protein kinase kinase 7 isoform X1 [K04431; EC 2.7.12.2]
- 109377948: mitogen-activated protein kinase 10 [K04440; EC 2.7.11.24]
- MAPK8 (109392215): mitogen-activated protein kinase 8 isoform X1 [K04440; EC 2.7.11.24]
- MAPK9 (109392748): mitogen-activated protein kinase 9 [K04440; EC 2.7.11.24]
- MAPK14 (109395979): mitogen-activated protein kinase 14 isoform X1 [K04441; EC 2.7.11.24]
- MAPK13 (109395980): mitogen-activated protein kinase 13 isoform X1 [K04441; EC 2.7.11.24]
- MAPK12 (109396629): mitogen-activated protein kinase 12 isoform X1 [K04441; EC 2.7.11.24]
- MAPK11 (109396630): mitogen-activated protein kinase 11 isoform X1 [K04441; EC 2.7.11.24]
- JUN (109371251): transcription factor AP-1 [K04448]
- 109371257: transcription factor AP-1 [K04448]
- AKT2 (109374859): RAC-beta serine/threonine-protein kinase [K04456; EC 2.7.11.1]
- AKT1 (109381083): RAC-alpha serine/threonine-protein kinase [K04456; EC 2.7.11.1]
- AKT3 (109385353): RAC-gamma serine/threonine-protein kinase isoform X1 [K04456; EC 2.7.11.1]
- 109385878: RAC-beta serine/threonine-protein kinase-like isoform X1 [K04456; EC 2.7.11.1]
- MAP3K14 (109395015): mitogen-activated protein kinase kinase kinase 14 [K04466; EC 2.7.11.25]
- CHUK (109379632): inhibitor of nuclear factor kappa-B kinase subunit alpha isoform X1 [K04467; EC 2.7.11.10]
- SOD2 (109394017): superoxide dismutase [Mn], mitochondrial [K04564; EC 1.15.1.1]
- SOD1 (109393518): superoxide dismutase [Cu-Zn] [K04565; EC 1.15.1.1]
- NFKBIA (109383860): NF-kappa-B inhibitor alpha [K04734]
- RELA (109384322): transcription factor p65 isoform X1 [K04735]
- MET (109389346): hepatocyte growth factor receptor [K05099; EC 2.7.10.1]
- VEGFA (109382864): vascular endothelial growth factor A [K05448]
- HGF (109392334): hepatocyte growth factor isoform X1 [K05460]
- NFE2L2 (109388928): nuclear factor erythroid 2-related factor 2 isoform X1 [K05638]
- PTPN1 (109381866): tyrosine-protein phosphatase non-receptor type 1 isoform X1 [K05696; EC 3.1.3.48]
- PTPRJ (109390229): receptor-type tyrosine-protein phosphatase eta isoform X1 [K05698; EC 3.1.3.48]
- SRC (109377191): proto-oncogene tyrosine-protein kinase Src isoform X1 [K05704; EC 2.7.10.2]
- PTK2 (109390857): focal adhesion kinase 1 isoform X1 [K05725; EC 2.7.10.2]
- VDAC1 (109382625): voltage-dependent anion-selective channel protein 1 isoform X1 [K05862]
- SLC25A5 (109374086): solute carrier family 25 (mitochondrial adenine nucleotide translocator), member 4/5/6/31 [K05863]
- SLC25A6 (109375563): ADP/ATP translocase 3 [K05863]
- 109390884: solute carrier family 25 (mitochondrial adenine nucleotide translocator), member 4/5/6/31 [K05863]
- SLC25A31 (109394950): ADP/ATP translocase 4 [K05863]
- SLC25A4 (109395862): ADP/ATP translocase 1 [K05863]
- PRKCD (109395953): protein kinase C delta type isoform X1 [K06068; EC 2.7.11.13]
- PRKD2 (109372208): serine/threonine-protein kinase D2 [K06070; EC 2.7.11.13]
- PRKD3 (109385466): serine/threonine-protein kinase D3 [K06070; EC 2.7.11.13]
- PRKD1 (109389046): serine/threonine-protein kinase D1 [K06070; EC 2.7.11.13]
- PDPK1 (109385875): 3-phosphoinositide-dependent protein kinase 1 [K06276; EC 2.7.11.1]
- ABL1 (109380669): tyrosine-protein kinase ABL1 isoform X1 [K06619; EC 2.7.10.2]
- IKBKB (109386279): inhibitor of nuclear factor kappa-B kinase subunit beta isoform X1 [K07209; EC 2.7.11.10]
- IKBKG (109377344): NF-kappa-B essential modulator isoform X1 [K07210]
- PTPN11 (109382264): LOW QUALITY PROTEIN: tyrosine-protein phosphatase non-receptor type 11 [K07293; EC 3.1.3.48]
- 109391216: tyrosine-protein phosphatase non-receptor type 11-like isoform X1 [K07293; EC 3.1.3.48]
- CYP1A1 (109396247): cytochrome P450 1A1 [K07408; EC 1.14.14.1]
- CYP1A2 (109396253): cytochrome P450 1A2 isoform X1 [K07409; EC 1.14.14.1]
- CYP1B1 (109385488): cytochrome P450 1B1 [K07410; EC 1.14.14.1]
- CYP2E1 (109383522): cytochrome P450 family 2 subfamily E1 [K07415; EC 1.14.14.-]
- CYP2F1 (109374838): cytochrome P450 2F5 [K07416; EC 1.14.14.1]
- KRAS (109389264): GTPase KRas isoform X1 [K07827]
- NRAS (109377015): GTPase NRas [K07828]
- NOX1 (109373133): NADPH oxidase 1 isoform X1 [K08008]
- CYBA (109389148): cytochrome b-245 light chain [K08009]
- NCF2 (109379131): neutrophil cytosol factor 2 isoform X1 [K08010]
- NCF1 (109384978): neutrophil cytosol factor 1 isoform X1 [K08011]
- HIF1A (109383747): hypoxia-inducible factor 1-alpha [K08268]
- EPHX2 (109379561): bifunctional epoxide hydrolase 2 isoform X1 [K08726; EC 3.3.2.10, 3.1.3.76]
- ARAF (109376563): serine/threonine-protein kinase A-Raf [K08845; EC 2.7.11.1]
- ABL2 (109384874): Abelson tyrosine-protein kinase 2 isoform X1 [K08887; EC 2.7.10.2]
- AHR (109386991): aryl hydrocarbon receptor [K09093]
- ARNT (109372278): aryl hydrocarbon receptor nuclear translocator isoform X1 [K09097]
- FOXO3 (109391421): forkhead box protein O3 [K09408]
- PPIF (109372639): peptidyl-prolyl cis-trans isomerase F, mitochondrial [K09565; EC 5.2.1.8]
- KEAP1 (109391648): kelch-like ECH-associated protein 1 [K10456]
- NDUFB11 (109386471): NADH dehydrogenase (ubiquinone) 1 beta subcomplex subunit 11 [K11351]
- NDUFA13 (109382503): NADH dehydrogenase (ubiquinone) 1 alpha subcomplex subunit 13 [K11353]
- LPO (109379739): lactoperoxidase [K12550; EC 1.11.1.7]
- ACP1 (109384726): low molecular weight phosphotyrosine protein phosphatase isoform X1 [K14394; EC 3.1.3.2, 3.1.3.48]
- SLC26A1 (109390937): solute carrier family 26 (sulfate anion transporter), member 1 [K14700]
- SLC26A2 (109374996): solute carrier family 26 (sulfate anion transporter), member 2 [K14701]
- SLC26A6 (109376301): solute carrier family 26 (sulfate anion transporter), member 6 [K14704]
- SLC26A9 (109386437): solute carrier family 26 (sulfate anion transporter), member 9 [K14706]
- VDAC2 (109372707): voltage-dependent anion-selective channel protein 2 isoform X1 [K15040]
- 109392355: voltage-dependent anion channel protein 2 [K15040]
- VDAC3 (109386288): voltage-dependent anion-selective channel protein 3 isoform X1 [K15041]
- NOX4 (109374042): NADPH oxidase 4 [K21423; EC 1.6.3.-]
- EPHX3 (109376078): epoxide hydrolase 3 isoform X1 [K22368; EC 3.3.2.10]
- EPHX4 (109373249): epoxide hydrolase 4 [K22369; EC 3.3.-.-]

The pathway described above: Chemical carcinogenesis - reactive oxygen species - Hipposideros armiger (great roundleaf bat)
KEGG pathway hai05208
Class: Human Diseases > Cancer: overview
